Pathway: Dopaminergic synapse - Ochotona curzoniae (black-lipped pika)
KEGG pathway ocz04728
Organism: Ochotona curzoniae (black-lipped pika) (Eukaryotes > Animals > Mammals > Lagomorpha)
Projected from a reference pathway through KEGG orthologs, so not all of it need apply to this organism.
Class: Organismal Systems > Nervous system

Dopamine (DA) is an important and prototypical slow neurotransmitter in the mammalian brain, where it controls a variety of functions including locomotor activity, motivation and reward, learning and memory, and endocrine regulation. Once released from presynaptic axonal terminals, DA interacts with at least five receptor subtypes in the central nervous system (CNS), which have been divided into two groups: the D1-like receptors (D1Rs), comprising D1 and D5 receptors, both positively coupled to adenylyl cyclase and cAMP production, and the D2-like receptors (D2Rs), comprising D2, D3, and D4 receptors, whose activation results in inhibition of adenylyl cyclase and suppression of cAMP production. In addition, D1Rs and D2Rs modulate intracellular Ca2+ levels and a number of Ca2+ -dependent intracellular signaling processes. Through diverse cAMP- and Ca2+-dependent and - independent mechanisms, DA influences neuronal activity, synaptic plasticity, and behavior. Presynaptically localized D2Rs regulate synthesis and release of DA as the main autoreceptor of the dopaminergic system.

Interactions and regulation (reference wiring, genes placed by orthology)
Dopamine activates DRD2, DRD1, DRD5 and DRD3/DRD4.
DRD2 indirectly inhibits TH.
DRD5 activates GNAQ and GNAS/121161676 [GNAS].
GNAS/121161676 [GNAS] activates ADCY5.
ADCY5 activates 3',5'-Cyclic AMP.
3',5'-Cyclic AMP activates PRKACB/PRKACA/121169193 [PKA].
PRKACB/PRKACA/121169193 [PKA] activates CREB1 group (CREB1, ATF2, ATF4, CREB3, CREB3L1, CREB3L3, CREB3L4, CREB3L2, CREB5, ATF6B, 121168141 [ATF2], 121166463 [CREB3]), PPP1R1B, CACNA1C/CACNA1D/121167446 [CACNA1C], GRIN2A and GRIA1 group (GRIA1, GRIA2, GRIA3, GRIA4) by phosphorylation.
PRKACB/PRKACA/121169193 [PKA] indirectly activates MAPK14 group (MAPK14, MAPK13, MAPK12, MAPK11, MAPK9, MAPK10, MAPK8).
PRKACB/PRKACA/121169193 [PKA] inhibits SCN1A by phosphorylation.
MAPK14 group activates FOS.
PPP1R1B inhibits PPP1CA/PPP1CC/PPP1CB.
PPP1CA/PPP1CC/PPP1CB inhibits CACNA1C/CACNA1D/121167446 [CACNA1C], GRIN2A and GRIA1 group by dephosphorylation.
GNAQ activates PLCB2 group (PLCB2, PLCB3, PLCB1, PLCB4).
PLCB2 group activates D-myo-Inositol 1,4,5-trisphosphate and Diacylglycerol.
D-myo-Inositol 1,4,5-trisphosphate activates ITPR1/ITPR2.
Diacylglycerol activates PRKCA/PRKCB/PRKCG.
PRKCA/PRKCB/PRKCG activates FOS.
DRD1 activates GNAQ and GNAS/121161676 [GNAS].
DRD1 binds CALY.
DRD2 activates SLC6A3.
DRD2 activates GNAI1 group (GNAI1, GNAI2, GNAI3, GNAO1, GNB1, GNB2, GNB3, GNB4, GNB5, GNG2, GNG3, GNG4, GNG5, GNG7, GNG8, GNG10, GNG11, GNG12, GNG14, GNG13, GNGT1, GNGT2, 121166495 [GNAI], 121162958 [GNG5]) and the complex of ARRB1/ARRB2 + PPP2CA group (PPP2CA, PPP2CB, PPP2R1B, PPP2R1A, PPP2R2C, PPP2R2A, PPP2R2B, PPP2R3C, PPP2R3A, PPP2R5B, PPP2R5C, PPP2R5E, PPP2R5D, PPP2R5A, 121166478 [PPP2R3], 121168551 [PPP2R3]).
GNAI1 group activates KCNJ3 group (KCNJ3, KCNJ6, KCNJ9, KCNJ5) and PLCB2 group.
GNAI1 group inhibits CACNA1A/CACNA1B, SCN1A and ADCY5.
DRD3/DRD4 activates GNAI1 group.
Calcium cation activates CALML3 group (CALML3, CALML5, CALML4, CALM1, CALM3, CALM2), PRKCA/PRKCB/PRKCG and CREB1 group.
CALML3 group activates PPP3CA/PPP3CC/PPP3CB and CAMK2B group (CAMK2B, CAMK2D, CAMK2G, CAMK2A).
PPP3CA/PPP3CC/PPP3CB inhibits PPP1R1B and CACNA1C/CACNA1D/121167446 [CACNA1C] by dephosphorylation.
PPP2CA group inhibits AKT3/AKT1/AKT2 by dephosphorylation.
AKT3/AKT1/AKT2 inhibits GSK3A/GSK3B by phosphorylation.
GSK3A/GSK3B indirectly inhibits GRIN2A and the complex of KIF5C/KIF5B/KIF5A + GRIA1 group.
GSK3A/GSK3B indirectly activates BMAL1.

Genes
TH (121150202): tyrosine 3-monooxygenase [K00501; EC 1.14.16.2]
121145240: transmembrane O-methyltransferase [K00545; EC 2.1.1.6]
121155650: catechol O-methyltransferase-like [K00545; EC 2.1.1.6]
121172119: catechol O-methyltransferase-like [K00545; EC 2.1.1.6]
121172120: catechol O-methyltransferase-like [K00545; EC 2.1.1.6]
DDC (121145784): (RefSeq) aromatic-L-amino-acid decarboxylase [K01593; EC 4.1.1.28, 4.1.1.105]
CALML3 (121147970): (RefSeq) calmodulin-like protein 3 [K02183]
CALML5 (121147978): (RefSeq) calmodulin-like protein 5 [K02183]
CALML4 (121149239): (RefSeq) LOW QUALITY PROTEIN: calmodulin-like protein 4 [K02183]
CALM1 (121152907): (RefSeq) calmodulin-1 isoform X1 [K02183]
CALM3 (121154814): (RefSeq) calmodulin-3 [K02183]
CALM2 (121164870): (RefSeq) calmodulin-2 [K02183]
BMAL1 (121162211): aryl hydrocarbon receptor nuclear translocator-like protein 1 [K02296]
PRKCA (121162506): (RefSeq) protein kinase C alpha type isoform X1 [K02677; EC 2.7.11.13]
GSK3B (121171149): glycogen synthase kinase 3 beta [K03083; EC 2.7.11.26]
PPP2R1B (121154103): (RefSeq) serine/threonine-protein phosphatase 2A 65 kDa regulatory subunit A beta isoform isoform X1 [K03456]
PPP2R1A (121154920): (RefSeq) serine/threonine-protein phosphatase 2A 65 kDa regulatory subunit A alpha isoform [K03456]
DRD1 (121154073): dopamine receptor D1 [K04144]
DRD2 (121154298): dopamine receptor D2 [K04145]
DRD3 (121156836): dopamine receptor D3 [K04146]
DRD4 (121150209): dopamine receptor D4 [K04147]
CACNA1A (121163255): voltage-dependent calcium channel P/Q type alpha-1A [K04344]
PRKACB (121161067): (RefSeq) cAMP-dependent protein kinase catalytic subunit beta isoform X1 [K04345; EC 2.7.11.11]
PRKACA (121163359): (RefSeq) cAMP-dependent protein kinase catalytic subunit alpha isoform X1 [K04345; EC 2.7.11.11]
121169193: cAMP-dependent protein kinase catalytic subunit alpha-like [K04345; EC 2.7.11.11]
GNG12 (121155213): (RefSeq) guanine nucleotide-binding protein G(I)/G(S)/G(O) subunit gamma-12 [K04347]
GNG14 (121163048): (RefSeq) putative guanine nucleotide-binding protein G(I)/G(S)/G(O) subunit gamma-14 [K04347]
PPP3CA (121147031): serine/threonine-protein phosphatase 2B catalytic subunit [K04348; EC 3.1.3.16]
PPP3CC (121150397): serine/threonine-protein phosphatase 2B catalytic subunit [K04348; EC 3.1.3.16]
PPP3CB (121153410): serine/threonine-protein phosphatase 2B catalytic subunit [K04348; EC 3.1.3.16]
PPP2R2C (121146483): (RefSeq) protein phosphatase 2, regulatory subunit B, gamma isoform X1 [K04354]
PPP2R2A (121146670): (RefSeq) serine/threonine-protein phosphatase 2A 55 kDa regulatory subunit B alpha isoform isoform X1 [K04354]
PPP2R2B (121168142): (RefSeq) serine/threonine-protein phosphatase 2A 55 kDa regulatory subunit B beta isoform isoform X1 [K04354]
ATF4 (121160460): cyclic AMP-dependent transcription factor ATF-4 [K04374]
FOS (121152957): (RefSeq) proto-oncogene c-Fos isoform X1 [K04379]
PPP2CA (121150686): (RefSeq) serine/threonine-protein phosphatase 2A catalytic subunit alpha isoform [K04382; EC 3.1.3.16]
PPP2CB (121165550): (RefSeq) serine/threonine-protein phosphatase 2A catalytic subunit beta isoform [K04382; EC 3.1.3.16]
ARRB1 (121145442): (RefSeq) beta-arrestin-1 isoform X1 [K04439]
ARRB2 (121169816): (RefSeq) beta-arrestin-2 isoform X1 [K04439]
MAPK9 (121145550): mitogen-activated protein kinase 8/9/10 (c-Jun N-terminal kinase) [K04440; EC 2.7.11.24]
MAPK10 (121147366): mitogen-activated protein kinase 8/9/10 (c-Jun N-terminal kinase) [K04440; EC 2.7.11.24]
MAPK8 (121149874): mitogen-activated protein kinase 8/9/10 (c-Jun N-terminal kinase) [K04440; EC 2.7.11.24]
MAPK14 (121158520): p38 MAP kinase [K04441; EC 2.7.11.24]
MAPK13 (121158521): p38 MAP kinase [K04441; EC 2.7.11.24]
MAPK12 (121163917): p38 MAP kinase [K04441; EC 2.7.11.24]
MAPK11 (121163930): p38 MAP kinase [K04441; EC 2.7.11.24]
ATF2 (121150679): cyclic AMP-dependent transcription factor ATF-2 [K04450]
121168141: cyclic AMP-dependent transcription factor ATF-2 [K04450]
AKT3 (121148020): RAC-gamma serine/threonine-protein kinase [K04456; EC 2.7.11.1]
AKT1 (121152823): RAC-alpha serine/threonine-protein kinase isoform X1 [K04456; EC 2.7.11.1]
AKT2 (121153647): RAC-beta serine/threonine-protein kinase isoform X1 [K04456; EC 2.7.11.1]
CAMK2B (121145899): calcium/calmodulin-dependent protein kinase (CaM kinase) II [K04515; EC 2.7.11.17]
CAMK2D (121147449): calcium/calmodulin-dependent protein kinase (CaM kinase) II [K04515; EC 2.7.11.17]
CAMK2G (121153418): calcium/calmodulin-dependent protein kinase (CaM kinase) II [K04515; EC 2.7.11.17]
CAMK2A (121154125): calcium/calmodulin-dependent protein kinase (CaM kinase) II [K04515; EC 2.7.11.17]
GNAO1 (121158075): (RefSeq) guanine nucleotide-binding protein G(o) subunit alpha isoform X1 [K04534]
GNB1 (121161430): (RefSeq) guanine nucleotide-binding protein G(I)/G(S)/G(T) subunit beta-1 isoform X1 [K04536]
GNB2 (121151479): (RefSeq) guanine nucleotide-binding protein G(I)/G(S)/G(T) subunit beta-2 isoform X1 [K04537]
GNB4 (121171127): (RefSeq) guanine nucleotide-binding protein subunit beta-4 [K04538]
GNB5 (121148589): (RefSeq) guanine nucleotide-binding protein subunit beta-5 [K04539]
GNG3 (121157620): guanine nucleotide-binding protein G(I)/G(S)/G(O) subunit gamma-3 [K04540]
GNG4 (121148008): guanine nucleotide-binding protein G(I)/G(S)/G(O) subunit gamma-4 [K04541]
GNG5 (121161073): (RefSeq) guanine nucleotide-binding protein G(I)/G(S)/G(O) subunit gamma-5 [K04542]
121162958: guanine nucleotide-binding protein G(I)/G(S)/G(O) subunit gamma-5-like [K04542]
GNG7 (121163065): (RefSeq) guanine nucleotide-binding protein G(I)/G(S)/G(O) subunit gamma-7 [K04543]
GNG8 (121155087): guanine nucleotide-binding protein G(I)/G(S)/G(O) subunit gamma-8 [K04544]
GNG10 (121144627): guanine nucleotide-binding protein G(I)/G(S)/G(O) subunit gamma-10 [K04545]
GNG11 (121145733): guanine nucleotide-binding protein G(I)/G(S)/G(O) subunit gamma-11 [K04546]
GNG13 (121151798): guanine nucleotide-binding protein G(I)/G(S)/G(O) subunit gamma-13 [K04547]
GNGT1 (121145732): guanine nucleotide-binding protein G(T) subunit gamma-T1 [K04548]
GNGT2 (121170312): guanine nucleotide-binding protein G(I)/G(S)/G(O) subunit gamma-T2 [K04549]
GNAI1 (121150320): (RefSeq) guanine nucleotide-binding protein G(i) subunit alpha-1 [K04630]
GNAI2 (121165719): (RefSeq) guanine nucleotide-binding protein G(i) subunit alpha-2 isoform X1 [K04630]
121166495: guanine nucleotide-binding protein G(i) subunit alpha-3-like [K04630]
GNAI3 (121168818): (RefSeq) guanine nucleotide-binding protein G(i) subunit alpha-3 [K04630]
GNAS (121161675): (RefSeq) guanine nucleotide-binding protein G(s) subunit alpha isoforms XLas isoform X1 [K04632]
121161676: neuroendocrine secretory protein 55-like [K04632]
GNAQ (121162037): (RefSeq) guanine nucleotide-binding protein G(q) subunit alpha isoform X1 [K04634]
SCN1A (121150637): voltage-gated sodium channel type I alpha [K04833]
CACNA1B (121144561): voltage-dependent calcium channel N type alpha-1B [K04849]
CACNA1C (121151018): voltage-dependent calcium channel L type alpha-1C [K04850]
121167446: voltage-dependent calcium channel L type alpha-1C [K04850]
CACNA1D (121165781): voltage-dependent calcium channel L type alpha-1D [K04851]
ITPR1 (121166067): inositol 1,4,5-triphosphate receptor type 1 [K04958]
ITPR2 (121161141): inositol 1,4,5-triphosphate receptor type 2 [K04959]
KCNJ3 (121150858): potassium inwardly-rectifying channel subfamily J member 3 [K04997]
KCNJ5 (121164520): potassium inwardly-rectifying channel subfamily J member 5 [K04999]
KCNJ6 (121156918): potassium inwardly-rectifying channel subfamily J member 6 [K05000]
KCNJ9 (121171614): potassium inwardly-rectifying channel subfamily J member 9 [K05002]
SLC6A3 (121154368): solute carrier family 6 (neurotransmitter transporter, dopamine) member 3 [K05036]
GRIA1 (121165249): glutamate receptor 1 [K05197]
GRIA2 (121150422): glutamate receptor 2 [K05198]
GRIA3 (121169330): glutamate receptor 3 [K05199]
GRIA4 (121154274): glutamate receptor 4 [K05200]
GRIN2A (121151677): glutamate receptor ionotropic, NMDA 2A [K05209]
DRD5 (121146825): dopamine receptor D5 [K05840]
PLCB2 (121148559): (RefSeq) 1-phosphatidylinositol 4,5-bisphosphate phosphodiesterase beta-2 isoform X1 [K05858; EC 3.1.4.11]
PLCB3 (121150217): (RefSeq) 1-phosphatidylinositol 4,5-bisphosphate phosphodiesterase beta-3 isoform X1 [K05858; EC 3.1.4.11]
PLCB1 (121157016): (RefSeq) 1-phosphatidylinositol 4,5-bisphosphate phosphodiesterase beta-1 isoform X1 [K05858; EC 3.1.4.11]
PLCB4 (121157174): (RefSeq) 1-phosphatidylinositol 4,5-bisphosphate phosphodiesterase beta-4 isoform X1 [K05858; EC 3.1.4.11]
CREB1 (121159431): cyclic AMP-responsive element-binding protein 1 [K05870]
PPP1CA (121150085): (RefSeq) serine/threonine-protein phosphatase PP1-alpha catalytic subunit isoform X1 [K06269; EC 3.1.3.16]
PPP1CC (121160876): (RefSeq) serine/threonine-protein phosphatase PP1-gamma catalytic subunit [K06269; EC 3.1.3.16]
PPP1CB (121164777): (RefSeq) serine/threonine-protein phosphatase PP1-beta catalytic subunit isoform X1 [K06269; EC 3.1.3.16]
GNB3 (121155582): (RefSeq) guanine nucleotide-binding protein G(I)/G(S)/G(T) subunit beta-3 isoform X1 [K07825]
GNG2 (121149343): (RefSeq) guanine nucleotide-binding protein G(I)/G(S)/G(O) subunit gamma-2 [K07826]
ADCY5 (121171163): adenylate cyclase 5 [K08045; EC 4.6.1.1]
SLC18A1 (121150448): MFS transporter, DHA1 family, solute carrier family 18 (vesicular amine transporter), member A1/2 [K08155]
SLC18A2 (121164122): MFS transporter, DHA1 family, solute carrier family 18 (vesicular amine transporter), member A1/2 [K08155]
GSK3A (121153612): glycogen synthase kinase 3 alpha [K08822; EC 2.7.11.26]
CREB5 (121145888): cyclic AMP-responsive element-binding protein 5 [K09047]
CREB3 (121144611): cyclic AMP-responsive element-binding protein 3 [K09048]
CREB3L1 (121156555): cyclic AMP-responsive element-binding protein 3 [K09048]
CREB3L3 (121163237): cyclic AMP-responsive element-binding protein 3 [K09048]
121166463: cyclic AMP-responsive element-binding protein 3 [K09048]
CREB3L4 (121168640): cyclic AMP-responsive element-binding protein 3 [K09048]
CREB3L2 (121171000): cyclic AMP-responsive element-binding protein 3 [K09048]
ATF6B (121161791): cyclic AMP-dependent transcription factor ATF-6 beta [K09049]
KIF5C (121150850): (RefSeq) kinesin heavy chain [K10396; EC 5.6.1.3]
KIF5B (121161607): (RefSeq) kinesin-1 heavy chain [K10396; EC 5.6.1.3]
KIF5A (121162995): (RefSeq) kinesin heavy chain isoform X1 [K10396; EC 5.6.1.3]
PPP2R3C (121148875): (RefSeq) serine/threonine-protein phosphatase 2A regulatory subunit B'' subunit gamma [K11583]
121166478: serine/threonine-protein phosphatase 2A regulatory subunit B'' subunit beta-like isoform X1 [K11583]
121168551: serine/threonine-protein phosphatase 2A regulatory subunit B'' subunit beta-like isoform X1 [K11583]
PPP2R3A (121172546): (RefSeq) serine/threonine-protein phosphatase 2A regulatory subunit B'' subunit alpha isoform X1 [K11583]
PPP2R5B (121150070): (RefSeq) serine/threonine-protein phosphatase 2A 56 kDa regulatory subunit beta isoform [K11584]
PPP2R5C (121152853): (RefSeq) serine/threonine-protein phosphatase 2A 56 kDa regulatory subunit gamma isoform isoform X1 [K11584]
PPP2R5E (121153052): (RefSeq) serine/threonine-protein phosphatase 2A 56 kDa regulatory subunit epsilon isoform isoform X1 [K11584]
PPP2R5D (121158586): (RefSeq) serine/threonine-protein phosphatase 2A 56 kDa regulatory subunit delta isoform isoform X1 [K11584]
PPP2R5A (121160029): (RefSeq) serine/threonine-protein phosphatase 2A 56 kDa regulatory subunit alpha isoform [K11584]
CALY (121164042): (RefSeq) neuron-specific vesicular protein calcyon [K15493]
PPP1R1B (121170027): protein phosphatase 1 regulatory subunit 1B [K15494]
PRKCB (121151603): classical protein kinase C beta type [K19662; EC 2.7.11.13]
PRKCG (121154931): classical protein kinase C gamma type [K19663; EC 2.7.11.13]
